Organism: Dioscorea dumetorum
Source: MapMan bin assignment (PLAZA 5.0)

Genes assigned to this bin (1):
- DDU274G0303

MapMan bin: External stimuli response > symbiont > lipid biosynthesis > glycerol-3-phosphate acyl transferase (RAM2)
Identifier: 26.10.3.2
Parent bin: External stimuli response > symbiont > lipid biosynthesis
